One subsystem of AGORA2 Bacteroides uniformis ERR1022363, a genome-scale metabolic model of Bacteroides uniformis ERR1022363, version 2.01: 3 reactions and 2 genes.

reaction | equation | compartment | EC | gene rule | PMID
Acetylornithine deacetylase, reversible | N(2)-acetyl-L-ornithine + Water ⇌ Acetate + Ornithine | cytosol | 3.5.1.14, 3.5.1.16 | ERR1022363.contigs.RAST.CDS.2092 | -
N-acetyl-g-glutamyl-phosphate reductase | 2-acetamido-5-oxopentanoate + Nicotinamide adenine dinucleotide phosphate + hydrogenphosphate ⇌ N-acetyl-L-gamma-glutamyl phosphate(3-) + proton + Nicotinamide adenine dinucleotide phosphate - reduced | cytosol | 1.2.1.38 | ERR1022363.contigs.RAST.CDS.1951 | -
L-Glutamate 5-Semialdehyde Dehydratase (Spontaneous) | L-Glutamate 5-semialdehyde → 1-Pyrroline-5-carboxylate + Water + proton | cytosol | - | - | -

Subsystem: Urea cycle